Organism: Primorskyibacter flagellatus. Proteins placed by automatic annotation (unreviewed entries).

Sub-pathway: glycolate from 2-phosphoglycolate
Step 1 of 1: phosphoglycolate phosphatase (EC 3.1.3.18). Genes: SAMN06295998_12613 (A0A1W2ECE0)
  2-phosphoglycolate + H2O = glycolate + phosphate [RHEA:14369]

Pathway: glycolate biosynthesis (organic acid metabolism) in Primorskyibacter flagellatus.
